ABC transporters - Pseudomonas benzopyrenica
KEGG pathway pben02010
Organism: Pseudomonas benzopyrenica (Prokaryotes > Bacteria > other Gammaproteobacteria > Pseudomonas)
The steps and any description are KEGG's general ones. This genome's genes are matched to them by orthology.
Only part of this genome's gene assignments is listed here.
Class: Environmental Information Processing > Membrane transport

The ATP-binding cassette (ABC) transporters form one of the largest known protein families, and are widespread in bacteria, archaea, and eukaryotes. They couple ATP hydrolysis to active transport of a wide variety of substrates such as ions, sugars, lipids, sterols, peptides, proteins, and drugs. The structure of a prokaryotic ABC transporter usually consists of three components; typically two integral membrane proteins each having six transmembrane segments, two peripheral proteins that bind and hydrolyze ATP, and a periplasmic (or lipoprotein) substrate-binding protein. Many of the genes for the three components form operons as in fact observed in many bacterial and archaeal genomes. On the other hand, in a typical eukaryotic ABC transporter, the membrane spanning protein and the ATP-binding protein are fused, forming a multi-domain protein with the membrane-spanning domain (MSD) and the nucleotide-binding domain (NBD).

[Interactions and regulation (reference wiring, genes placed by orthology)]
Sulfate/Thiosulfate is linked to cysT (relation type not given).
Orthophosphate is linked to pstA (relation type not given).
Nitrate/Nitrite/Cyanate is linked to ntrB (relation type not given).
L-Lysine/L-Arginine/L-Ornithine is linked to the complex of hisQ + V6W80_14095 [hisP] (relation type not given).
Orthophosphoric monoester is linked to phnE (relation type not given).
L-Histidine is linked to the complex of V6W80_14095 [hisP] + hisQ (relation type not given).
Taurine is linked to tauA (relation type not given).
Alkanesulfonate is linked to V6W80_09285 [ssuA] (relation type not given).
Molybdate is linked to the complex of modB + modA (relation type not given).
L-Cystine is linked to the complex of tcyN + tcyL + tcyJ (relation type not given).
Lipopolysaccharide is linked to the complex of lptB + lptG + lptF (relation type not given).
Heme is linked to the complex of ccmA + ccmB (relation type not given).
Maltose/Maltodextrin is linked to ugpC (relation type not given).
Betaine/Choline/L-Proline is linked to choX/V6W80_07935 [proX] (relation type not given).
Galactose oligosaccharide/Cyclomaltodextrin/Maltodextrin is linked to ugpC (relation type not given).
L-Valine/L-Leucine/L-Isoleucine is linked to the complex of V6W80_09325 [livM] + V6W80_05795 [livK]/V6W80_09330 [livK] (relation type not given).
Melibiose/Raffinose/Isomaltotriose is linked to ugpC (relation type not given).
Mannitol/D-Sorbitol is linked to ugpC (relation type not given).
D-Methionine is linked to the complex of V6W80_22920 [metN] + V6W80_09295 [metQ] (relation type not given).
Urea is linked to the complex of urtE + urtD + urtC + urtB + urtA (relation type not given).
Sucrose/Maltose/alpha,alpha-Trehalose is linked to ugpC (relation type not given).
Dipeptide/Heme/5-Aminolevulinate is linked to V6W80_05900 [dppD] (relation type not given).
alpha,alpha-Trehalose/Maltose is linked to ugpC (relation type not given).
Cellobiose is linked to ugpC (relation type not given).
alpha-1,5-L-Arabinobiose/alpha-1,5-L-Arabinotriose/alpha-1,5-L-Arabinotetraose is linked to ugpC (relation type not given).
Chitobiose is linked to ugpC (relation type not given).
Phospholipid is linked to the complex of mlaE + V6W80_06100 [mlaC] + mlaD (relation type not given).
Coelichelin/Fe-enterobactin is linked to the complex of fepB + V6W80_14810 [fepC] + V6W80_17685 [fepG] (relation type not given).
D-Glucose/D-Mannose is linked to the complex of ugpC + V6W80_13110 [gtsB] (relation type not given).
Adenosine/Inosine/Uridine is linked to the complex of V6W80_20265 [bmpA] + V6W80_20250 [nupC] + V6W80_20255 [nupB] (relation type not given).
Zinc cation is linked to the complex of znuC + znuB + znuA (relation type not given).
Fe2+/Manganese is linked to V6W80_23670 [sitB] (relation type not given).
L-Arabinose is linked to the complex of araG + araH (relation type not given).
D-Xylose is linked to xylF (relation type not given).
AI-2/D-Ribose/D-Xylose is linked to V6W80_00345 [rbsB] (relation type not given).
D-Fructose is linked to the complex of V6W80_18925 [frcA] + V6W80_18920 [frcC] (relation type not given).

[Genes]
V6W80_09325: branched-chain amino acid ABC transporter permease [K01998]
V6W80_05795: branched-chain amino acid ABC transporter substrate-binding protein [K01999]
V6W80_09330: ABC transporter substrate-binding protein [K01999]
choX (V6W80_00185): choline ABC transporter substrate-binding protein [K02002]
V6W80_07935: ABC transporter substrate-binding protein [K02002]
modB (V6W80_03580): molybdate ABC transporter permease subunit [K02018]
modA (V6W80_03575): molybdate transport system substrate-binding protein [K02020]
pstA (V6W80_19905): phosphate transport system permease protein [K02038]
pstA (V6W80_23015): phosphate transport system permease protein [K02038]
phnE (V6W80_18215): phosphonate transport system permease protein [K02042]
cysT (V6W80_19760): sulfate/thiosulfate transport system permease protein [K02046]
mlaE (V6W80_06090): phospholipid/cholesterol/gamma-HCH transport system permease protein [K02066]
mlaD (V6W80_06095): phospholipid/cholesterol/gamma-HCH transport system substrate-binding protein [K02067]
V6W80_22920: methionine ABC transporter ATP-binding protein [K02071]
V6W80_09295: MetQ/NlpA family ABC transporter substrate-binding protein [K02073]
ccmA (V6W80_14345): heme exporter protein A [K02193; EC 7.6.2.5]
ccmB (V6W80_14340): heme exporter protein B [K02194]
ccmD (V6W80_14330): heme exporter protein D [K02196]
tcyJ (V6W80_10210): L-cystine transport system substrate-binding protein [K02424]
rbsD (V6W80_11930): D-ribose pyranase [K06726; EC 5.4.99.62]
lptB (V6W80_06065): lipopolysaccharide export system ATP-binding protein [K06861; EC 7.5.2.5]
lptF (V6W80_05100): lipopolysaccharide export system permease protein [K07091]
V6W80_06100: ABC transporter substrate-binding protein [K07323]
V6W80_20265: BMP family ABC transporter substrate-binding protein [K07335]
ftsX (V6W80_03240): cell division transport system permease protein [K09811]
ftsE (V6W80_03235): cell division transport system ATP-binding protein [K09812]
znuA (V6W80_01145): zinc transport system substrate-binding protein [K09815]
znuB (V6W80_01130): zinc transport system permease protein [K09816]
znuC (V6W80_01135): zinc transport system ATP-binding protein [K09817; EC 7.2.2.20]
tcyL (V6W80_10205): L-cystine transport system permease protein [K10009]
tcyN (V6W80_10200): L-cystine transport system ATP-binding protein [K10010; EC 7.4.2.1]
hisQ (V6W80_14080): histidine transport system permease protein [K10016]
V6W80_14095: ATP-binding cassette domain-containing protein [K10017; EC 7.4.2.1]
ugpC (V6W80_06885): multiple sugar transport system ATP-binding protein [K10111; EC 7.5.2.-]
ugpC (V6W80_13100): multiple sugar transport system ATP-binding protein [K10112; EC 7.5.2.-]
V6W80_00345: sugar ABC transporter substrate-binding protein [K10439]
araH (V6W80_16700): L-arabinose transport system permease protein [K10538]
araG (V6W80_16695): L-arabinose transport system ATP-binding protein [K10539; EC 7.5.2.12]
xylF (V6W80_01405): D-xylose transport system substrate-binding protein [K10543]
V6W80_18920: fructose transport system permease protein [K10553]
V6W80_18925: fructose transport system ATP-binding protein [K10554]
V6W80_23670: ATP-binding cassette domain-containing protein [K11607]
lptG (V6W80_05105): lipopolysaccharide export system permease protein [K11720]
urtA (V6W80_21160): urea transport system substrate-binding protein [K11959]
urtB (V6W80_21165): urea transport system permease protein [K11960]
urtC (V6W80_21170): urea transport system permease protein [K11961]
urtD (V6W80_21175): urea transport system ATP-binding protein [K11962]
urtE (V6W80_21180): urea transport system ATP-binding protein [K11963]
V6W80_05900: ABC transporter ATP-binding protein [K12371]
tauA (V6W80_10395): taurine transport system substrate-binding protein [K15551]
V6W80_09285: ABC transporter substrate-binding protein [K15553]
ntrB (V6W80_14035): nitrate/nitrite transport system permease protein [K15577]
V6W80_13110: sugar ABC transporter permease [K17316]
V6W80_05460: ABC transporter transmembrane domain-containing protein [K18890]
fepB (V6W80_14790): ferric enterobactin transport system substrate-binding protein [K23185]
V6W80_17685: iron chelate uptake ABC transporter family permease subunit [K23187]
V6W80_14810: ATP-binding cassette domain-containing protein [K23188; EC 7.2.2.17, 7.2.2.-]
V6W80_20255: ABC transporter permease [K23535]
V6W80_20250: ABC transporter permease [K23536]
